A KEGG organism pathway
Organism: Athene noctua (little owl) (Eukaryotes > Animals > Birds > Strigiformes)
Genes are placed on KEGG's reference pathway by orthology. The organism may not use every step.
Only part of this genome's gene assignments is listed here.

Interactions and regulation (reference wiring, genes placed by orthology)
  Leukotriene B4/8(S)-HETE activates PPARA by phosphorylation.
  9-cis-Retinoic acid activates RXRA/RXRG by phosphorylation.
  The complex of PPARA + RXRA/RXRG induces expression of HMGCS2/HMGCS1, APOA1, PLTP, SCD5, 141966100 [FADS2], CYP7A1, CYP8B1, NR1H3, DBI, SLC27A4/SLC27A1, LPL, ACSL1 group (ACSL1, ACSL5, ACSL3, ACSL4, ACSL6, ACSBG1, ACSBG2), EHHADH, ACAA1, SCP2, ACOX3/ACOX1/ACOX2, CPT1A/CPT1B, CPT2 and ACADM.
  The complex of PPARD + RXRA/RXRG induces expression of CPT1A/CPT1B, ACADL, LPL, ACOX3/ACOX1/ACOX2, ILK, PDPK1 and UBC/UBB.
  9(S)-HODE/13(S)-HODE activates PPARG by phosphorylation.
  The complex of PPARG + RXRA/RXRG induces expression of SCD5, NR1H3, SLC27A4/SLC27A1, CD36, LPL, ACSL1 group, CPT1A/CPT1B, 141965244 [MMP1], PCK1, 141973977 [AQP7] and GK.

Genes
  ACOX3 (141959978): acyl-CoA oxidase [K00232; EC 1.3.3.6]
  ACOX1 (141967727): acyl-CoA oxidase [K00232; EC 1.3.3.6]
  ACADM (141960481): acyl-CoA dehydrogenase [K00249; EC 1.3.8.7]
  ACADL (141962357): long-chain-acyl-CoA dehydrogenase [K00255; EC 1.3.8.8]
  CYP7A1 (141956862): cholesterol 7alpha-monooxygenase [K00489; EC 1.14.14.23]
  SCD5 (141960120): stearoyl-CoA desaturase (Delta-9 desaturase) [K00507; EC 1.14.19.1]
  GK (141960320): glycerol kinase [K00864; EC 2.7.1.30]
  LPL (141973335): lipoprotein lipase [K01059; EC 3.1.1.34]
  141965244: matrix metalloproteinase-1 (interstitial collagenase) [K01388; EC 3.4.24.7]
  PCK1 (141966935): phosphoenolpyruvate carboxykinase (GTP) [K01596; EC 4.1.1.32]
  HMGCS2 (141961384): hydroxymethylglutaryl-CoA synthase [K01641; EC 2.3.3.10]
  HMGCS1 (141973954): hydroxymethylglutaryl-CoA synthase [K01641; EC 2.3.3.10]
  ACSL1 (141960398): long-chain-fatty-acid---CoA ligase [K01897; EC 6.2.1.3]
  ACSL5 (141961506): long-chain-fatty-acid---CoA ligase [K01897; EC 6.2.1.3]
  ACSL3 (141962983): long-chain-fatty-acid---CoA ligase [K01897; EC 6.2.1.3]
  ACSL4 (141964631): long-chain-fatty-acid---CoA ligase [K01897; EC 6.2.1.3]
  ACSL6 (141965259): long-chain-fatty-acid---CoA ligase [K01897; EC 6.2.1.3]
  PPARD (141969558): peroxisome proliferator-activated receptor delta [K04504]
  CD36 (141959404): CD36 antigen [K06259]
  ILK (141966974): integrin-linked kinase [K06272; EC 2.7.11.1]
  PDPK1 (141966443): 3-phosphoinositide dependent protein kinase-1 [K06276; EC 2.7.11.1]
  PPARA (141958834): peroxisome proliferator-activated receptor alpha [K07294]
  CYP8B1 (141957202): sterol 12-alpha-hydroxylase [K07431; EC 1.14.14.139]
  ACAA1 (141957804): acetyl-CoA acyltransferase 1 [K07513; EC 2.3.1.16]
  EHHADH (141963356): enoyl-CoA hydratase / 3-hydroxyacyl-CoA dehydrogenase / 3,2-trans-enoyl-CoA isomerase [K07514; EC 4.2.1.17, 1.1.1.35, 5.3.3.8]
  RXRA (141968724): retinoid X receptor alpha [K08524]
  RXRG (141960802): retinoid X receptor gamma [K08526]
  PPARG (141964089): peroxisome proliferator-activated receptor gamma [K08530]
  NR1H3 (141962010): liver X receptor alpha [K08536]
  SLC27A4 (141968763): solute carrier family 27 (fatty acid transporter), member 1/4 [K08745; EC 6.2.1.-]
  SLC27A1 (141972258): solute carrier family 27 (fatty acid transporter), member 1/4 [K08745; EC 6.2.1.-]
  141957384: fatty acid-binding protein 5, epidermal [K08754]
  APOA1 (141970792): apolipoprotein A-I [K08757]
  PLTP (141966962): phospholipid transfer protein [K08761]
  DBI (141962476): diazepam-binding inhibitor (GABA receptor modulator, acyl-CoA-binding protein) [K08762]
  SCP2 (141960554): sterol carrier protein 2 [K08764; EC 2.3.1.176]
  CPT1A (141965855): carnitine O-palmitoyltransferase 1, liver isoform [K08765; EC 2.3.1.21]
  CPT2 (141961284): carnitine O-palmitoyltransferase 2 [K08766; EC 2.3.1.21]
  UBC (141967225): ubiquitin B/C [K08770]
  UBB (141968318): ubiquitin B/C [K08770]
  141973977: aquaporin-7 [K08771]
  ACOX2 (141964262): 3alpha,7alpha,12alpha-trihydroxy-5beta-cholestanoyl-CoA 24-hydroxylase [K10214; EC 1.17.99.3]
  141966100: acyl-CoA 6-desaturase (Delta-6 desaturase) [K10226; EC 1.14.19.3]
  ACSBG1 (141965337): long-chain-fatty-acid---CoA ligase [K15013; EC 6.2.1.3]
  ACSBG2 (141971049): long-chain-fatty-acid---CoA ligase [K15013; EC 6.2.1.3]
  CPT1B (141958769): carnitine O-palmitoyltransferase 1, muscle isoform [K19523; EC 2.3.1.21]

Name of this pathway: PPAR signaling pathway - Athene noctua (little owl)
KEGG pathway anoc03320
Class: Organismal Systems > Endocrine system

Peroxisome proliferator-activated receptors (PPARs) are nuclear hormone receptors that are activated by fatty acids and their derivatives. PPAR has three subtypes (PPARalpha, beta/delta, and gamma) showing different expression patterns in vertebrates. Each of them is encoded in a separate gene and binds fatty acids and eicosanoids. PPARalpha plays a role in the clearance of circulating or cellular lipids via the regulation of gene expression involved in lipid metabolism in liver and skeletal muscle. PPARbeta/delta is involved in lipid oxidation and cell proliferation. PPARgamma promotes adipocyte differentiation to enhance blood glucose uptake.
